# Teichoic acid biosynthesis - Micromonospora sp. HM134
KEGG pathway mich00552
Organism: Micromonospora sp. HM134 (Prokaryotes > Bacteria > Actinomycetota > Micromonospora)
Projected from a reference pathway through KEGG orthologs, so not all of it need apply to this organism.
Class: Metabolism > Glycan biosynthesis and metabolism

Teichoic acids (TAs) are a class of cell surface glycopolymers found in the cell wall of Gram-positive bacteria. They are anionic polymers consisting of glycerol phosphate (GroP) or ribitol phosphate (RboP) repeat units linked by phosphodiester bonds. There are two types of teichoic acids: wall teichoic acid (WTA), which is attached to peptidoglycan by a disaccharide linkage unit, and lipoteichoic acid (LTA), which is attached to the plasma membrane by the Glc-DAG anchor. The repat units of both WTA and LTA may further be modified by glycosyl residues and/or D-alanine esters, generating structural variations.

## Reactions
- di-trans,poly-cis-Undecaprenyl diphosphate => di-trans,poly-cis-Undecaprenyl phosphate. di-trans,poly-cis-Undecaprenyl diphosphate + H2O <=> di-trans,poly-cis-Undecaprenyl phosphate + Orthophosphate (R05627, EC 3.6.1.27). Catalysed by undecaprenyl-diphosphatase: FJK98_19530.
- N-Acetyl-alpha-D-glucosaminyl-diphospho-ditrans,octacis-undecaprenol + UDP-N-acetyl-D-mannosamine => N-Acetyl-beta-D-mannosaminyl-(1->4)-N-acetyl-alpha-D-glucosaminyl-diphospho-ditrans,octacis-undecaprenol. UDP-N-acetyl-D-mannosamine + N-Acetyl-alpha-D-glucosaminyl-diphospho-ditrans,octacis-undecaprenol <=> N-Acetyl-beta-D-mannosaminyl-(1->4)-N-acetyl-alpha-D-glucosaminyl-diphospho-ditrans,octacis-undecaprenol + UDP (R06129, EC 2.4.1.187). Catalysed by N-acetylglucosaminyldiphosphoundecaprenol N-acetyl-beta-D-mannosaminyltransferase: FJK98_00355.
- CDP-glycerol + 4-O-[(2R)-1-Glycerophospho]-N-acetyl-beta-D-mannosaminyl-(1->4)-N-acetyl-alpha-D-glucosaminyl-diphospho-ditrans,octacis-undecaprenol => PolyGroP-WTA. n CDP-glycerol + 4-O-[(2R)-1-Glycerophospho]-N-acetyl-beta-D-mannosaminyl-(1->4)-N-acetyl-alpha-D-glucosaminyl-diphospho-ditrans,octacis-undecaprenol <=> n CMP + PolyGroP-WTA (R12861, EC 2.7.8.12). Catalysed by CDP-glycerol glycerophosphotransferase: FJK98_02905.
- (GlcNAc)1 (Gro)2 (ManNAc)1 (Rib-ol)1 (*)1 (P)3 (PP-Und)1 + UDP-N-acetyl-D-glucosamine => beta-O-GlcNAcylated WTA. n UDP-N-acetyl-D-glucosamine + G13173 <=> n UDP + beta-O-GlcNAcylated WTA (R12872, EC 2.4.1.355). Catalysed by poly(ribitol-phosphate) beta-N-acetylglucosaminyltransferase: FJK98_03075.
- UDP-D-glucose + 1,2-Diacyl-sn-glycerol => beta-Glc-DAG. UDP-D-glucose + 1,2-Diacyl-sn-glycerol <=> UDP + beta-Glc-DAG (R12898, EC 2.4.1.315). Catalysed by processive 1,2-diacylglycerol beta-glucosyltransferase: FJK98_18025.
- UDP-D-glucose + beta-Glc-DAG => Glc2-DAG. UDP-D-glucose + beta-Glc-DAG <=> UDP + Glc2-DAG (R12899, EC 2.4.1.315). Catalysed by processive 1,2-diacylglycerol beta-glucosyltransferase: FJK98_18025.

## Other genes on the map
- FJK98_28390: LytR family transcriptional regulator [K01005; EC 2.7.8.-]
- FJK98_26880: LytR family transcriptional regulator [K01005; EC 2.7.8.-]
